Organism: Pontibacter qinzhouensis. Proteins placed by automatic annotation (unreviewed entries).

Sub-pathway: ADP-L-glycero-beta-D-manno-heptose from D-glycero-beta-D-manno-heptose 7-phosphate
Step 4 of 4: ADP-glyceromanno-heptose 6-epimerase (EC 5.1.3.20). Genes: rfaD (FVR03_07505, A0A5C8K7Q9)
  ADP-D-glycero-beta-D-manno-heptose = ADP-L-glycero-beta-D-manno-heptose [RHEA:17577]

Pathway: ADP-L-glycero-beta-D-manno-heptose biosynthesis (nucleotide-sugar biosynthesis) in Pontibacter qinzhouensis.
